Fatty acid beta-oxidation in Novosphingobium hassiacum

Class: Lipid metabolism. Proteins placed by automatic annotation (unreviewed entries).

Member: 3-hydroxyacyl-CoA dehydrogenase (EC 1.1.1.35). Genes: GGQ88_003951 (A0A7W6A1T6)
  a (3S)-3-hydroxyacyl-CoA + NAD(+) = a 3-oxoacyl-CoA + NADH + H(+) [RHEA:22432]
Other members. Genes: GGQ88_003557 (A0A7W6A147)
